L-serine biosynthesis in Caldicellulosiruptor hydrothermalis 108

Class: Amino-acid biosynthesis. Proteins placed by automatic annotation (unreviewed entries).

Sub-pathway: L-serine from 3-phospho-D-glycerate
Step 1 of 3: phosphoglycerate dehydrogenase (EC 1.1.1.95); 2-oxoglutarate reductase (EC 1.1.1.399). Genes: Calhy_2453 (E4Q9P6), Calhy_0632 (E4QD78)
  (2R)-3-phosphoglycerate + NAD(+) = 3-phosphooxypyruvate + NADH + H(+) [RHEA:12641]
  (R)-2-hydroxyglutarate + NAD(+) = 2-oxoglutarate + NADH + H(+) [RHEA:49612]
